# Cysteine and methionine metabolism - Rhodomicrobium vannielii
KEGG pathway rva00270
Organism: Rhodomicrobium vannielii (Prokaryotes > Bacteria > Alphaproteobacteria > Rhodomicrobium)
Projected from a reference pathway through KEGG orthologs, so not all of it need apply to this organism.
Class: Metabolism > Amino acid metabolism

[Methionine biosynthesis, aspartate => homoserine => methionine (module M00017, complete in this genome)]
Step 1: L-Aspartate => 4-Phospho-L-aspartate. ATP + L-Aspartate <=> ADP + 4-Phospho-L-aspartate (R00480, EC 2.7.2.4). Catalysed by aspartate kinase: Rvan_2733.
Step 2: 4-Phospho-L-aspartate => L-Aspartate 4-semialdehyde. L-Aspartate 4-semialdehyde + Orthophosphate + NADP+ <=> 4-Phospho-L-aspartate + NADPH + H+ (R02291, EC 1.2.1.11). Catalysed by aspartate-semialdehyde dehydrogenase: Rvan_3485.
Step 3: L-Aspartate 4-semialdehyde <=> L-Homoserine. L-Homoserine + NAD+ <=> L-Aspartate 4-semialdehyde + NADH + H+ (R01773, EC 1.1.1.3). Catalysed by homoserine dehydrogenase: Rvan_3670. Alternatively: L-Homoserine + NADP+ <=> L-Aspartate 4-semialdehyde + NADPH + H+ (R01775, EC 1.1.1.3). Catalysed by homoserine dehydrogenase: Rvan_3670.
Step 4: L-Homoserine <=> O-Succinyl-L-homoserine. Succinyl-CoA + L-Homoserine <=> CoA + O-Succinyl-L-homoserine (R01777, EC 2.3.1.46). Catalysed by homoserine O-acetyltransferase/O-succinyltransferase: Rvan_1280, Rvan_2089.
Step 5: O-Succinyl-L-homoserine => L-Cystathionine. O-Succinyl-L-homoserine + L-Cysteine <=> L-Cystathionine + Succinate (R03260, EC 2.5.1.48). Catalysed by cystathionine gamma-synthase: Rvan_3595.
Step 6: From the product of step 3: L-Homoserine => O-Phospho-L-homoserine. Reaction R01771. No gene is listed for this step.
Step 7: O-Phospho-L-homoserine => L-Cystathionine. Reaction R13363. No gene is listed for this step.
Step 8: L-Cystathionine => L-Homocysteine. L-Cystathionine + H2O <=> L-Homocysteine + Ammonia + Pyruvate (R01286, EC 4.4.1.13). Catalysed by cysteine-S-conjugate beta-lyase: Rvan_3211.
Step 9: L-Homocysteine => L-Methionine. 5-Methyltetrahydrofolate + L-Homocysteine <=> Tetrahydrofolate + L-Methionine (R00946, EC 2.1.1.13). Catalysed by 5-methyltetrahydrofolate--homocysteine methyltransferase: Rvan_2604. Alternatively: 5-Methyltetrahydropteroyltri-L-glutamate + L-Homocysteine <=> Tetrahydropteroyltri-L-glutamate + L-Methionine (R04405, EC 2.1.1.14). Catalysed by 5-methyltetrahydropteroyltriglutamate--homocysteine methyltransferase: Rvan_1829.

[Methionine degradation (module M00035, complete in this genome)]
Step 1: L-Methionine => S-Adenosyl-L-methionine. Orthophosphate + Diphosphate + S-Adenosyl-L-methionine <=> ATP + L-Methionine + H2O (R00177, EC 2.5.1.6). Catalysed by S-adenosylmethionine synthetase: Rvan_2858.
Step 2: S-Adenosyl-L-methionine => S-Adenosyl-L-homocysteine. S-Adenosyl-L-methionine + DNA cytosine <=> S-Adenosyl-L-homocysteine + 5-Methylcytosine in DNA (R04858, EC 2.1.1.37). Catalysed by DNA (cytosine-5)-methyltransferase 1: Rvan_1484.
Step 3: S-Adenosyl-L-homocysteine => L-Homocysteine. S-Adenosyl-L-homocysteine + H2O <=> Adenosine + L-Homocysteine (R00192, EC 3.13.2.1). Catalysed by adenosylhomocysteinase: Rvan_0272.
Step 4: L-Serine + L-Homocysteine => L-Cystathionine. L-Serine + L-Homocysteine <=> L-Cystathionine + H2O (R01290, EC 4.2.1.22). Catalysed by cystathionine beta-synthase: Rvan_1851.

[Cysteine biosynthesis, serine => cysteine (module M00021, complete in this genome)]
Step 1: L-Serine <=> O-Acetyl-L-serine. L-Serine + Acetyl-CoA <=> O-Acetyl-L-serine + CoA (R00586, EC 2.3.1.30). Catalysed by serine O-acetyltransferase: Rvan_0561, Rvan_1032.
Step 2: O-Acetyl-L-serine + Hydrogen sulfide => L-Cysteine. O-Acetyl-L-serine + Hydrogen sulfide <=> L-Cysteine + Acetate (R00897, EC 2.5.1.47). Catalysed by cysteine synthase: Rvan_2944, Rvan_3609.

[Further reactions]
  S-Adenosyl-L-methionine => S-Adenosylmethioninamine. S-Adenosyl-L-methionine + H+ <=> S-Adenosylmethioninamine + CO2 (R00178, EC 4.1.1.50). Catalysed by S-adenosylmethionine decarboxylase: Rvan_1980.
  S-Adenosylmethioninamine => 5'-Methylthioadenosine. S-Adenosylmethioninamine + Putrescine <=> 5'-Methylthioadenosine + Spermidine (R01920, EC 2.5.1.16). Catalysed by spermidine synthase: Rvan_1982.
  5'-Methylthioadenosine => S-Methyl-5-thio-D-ribose 1-phosphate. 5'-Methylthioadenosine + Orthophosphate <=> Adenine + S-Methyl-5-thio-D-ribose 1-phosphate (R01402, EC 2.4.2.28). Catalysed by 5'-methylthioadenosine phosphorylase: Rvan_3489; purine-nucleoside/S-methyl-5'-thioadenosine phosphorylase / adenosine deaminase: Rvan_1712.
  S-Methyl-5-thio-D-ribose 1-phosphate <=> S-Methyl-5-thio-D-ribulose 1-phosphate (R04420, EC 5.3.1.23). Catalysed by methylthioribose-1-phosphate isomerase: Rvan_0987.
  L-Cystathionine <=> L-Cysteine. L-Cystathionine + H2O <=> L-Cysteine + Ammonia + 2-Oxobutanoate (R01001, EC 4.4.1.1). Catalysed by cystathionine gamma-lyase: Rvan_1852.
  L-Methionine => Methanethiol. L-Methionine + H2O <=> Methanethiol + Ammonia + 2-Oxobutanoate (R00654, EC 4.4.1.11). Catalysed by methionine-gamma-lyase: Rvan_3148.
  Methanethiol => L-Methionine. O-Acetyl-L-homoserine + Methanethiol <=> L-Methionine + Acetate (R00651, EC 2.5.1.49). Catalysed by O-acetylhomoserine (thiol)-lyase: Rvan_0162, Rvan_2085, Rvan_3579, Rvan_3580.
  S-Adenosyl-L-methionine => N-Acyl-L-homoserine lactone + 5'-Methylthioadenosine. Acyl-[acyl-carrier protein] + S-Adenosyl-L-methionine <=> Acyl-carrier protein + 5'-Methylthioadenosine + N-Acyl-L-homoserine lactone (R08940, EC 2.3.1.184). Catalysed by acyl homoserine lactone synthase: Rvan_2683.
  S-Methyl-5-thio-D-ribulose 1-phosphate <=> S-Methyl-1-thio-D-xylulose 5-phosphate (R12718, EC 5.3.3.23). Catalysed by S-methyl-5-thioribulose 1-phosphate isomerase: Rvan_0192.
  S-Methyl-1-thio-D-xylulose 5-phosphate => 1-Deoxy-D-xylulose 5-phosphate. S-Methyl-1-thio-D-xylulose 5-phosphate + Glutathione <=> 1-Deoxy-D-xylulose 5-phosphate + S-(Methylsulfanyl)glutathione (R12946, EC 2.8.4.6). Catalysed by S-methyl-1-thioxylulose 5-phosphate methylthiotransferase: Rvan_0193.
  L-Homoserine => O-Acetyl-L-homoserine. Acetyl-CoA + L-Homoserine <=> CoA + O-Acetyl-L-homoserine (R01776, EC 2.3.1.31). Catalysed by homoserine O-acetyltransferase/O-succinyltransferase: Rvan_1280, Rvan_2089.
  O-Acetyl-L-homoserine => L-Homocysteine. O-Acetyl-L-homoserine + Hydrogen sulfide <=> L-Homocysteine + Acetate (R01287, EC 2.5.1.49). Catalysed by O-acetylhomoserine (thiol)-lyase: Rvan_0162, Rvan_2085, Rvan_3579, Rvan_3580.
  O-Acetyl-L-homoserine => L-Homocysteine. O-Acetyl-L-homoserine + Thiosulfate + Thioredoxin + H+ <=> L-Homocysteine + Sulfite + Thioredoxin disulfide + Acetate (R02026). Catalysed by cystathionine gamma-synthase: Rvan_3595; O-acetylhomoserine (thiol)-lyase: Rvan_0162, Rvan_2085, Rvan_3579, Rvan_3580.
  O-Acetyl-L-homoserine => L-Cystathionine. O-Acetyl-L-homoserine + L-Cysteine <=> L-Cystathionine + Acetate (R03217, EC 2.5.1.48). Catalysed by cystathionine gamma-synthase: Rvan_3595.
  O-Succinyl-L-homoserine => 2-Oxobutanoate. O-Succinyl-L-homoserine + H2O <=> 2-Oxobutanoate + Succinate + Ammonia (R00999, EC 2.5.1.48). Catalysed by cystathionine gamma-synthase: Rvan_3595.
  2-Oxobutanoate <=> (S)-2-Aminobutanoate. (S)-2-Aminobutanoate + 2-Oxoglutarate <=> 2-Oxobutanoate + L-Glutamate (R10991, EC 2.6.1.42). Catalysed by branched-chain amino acid aminotransferase: Rvan_0222.
  (S)-2-Aminobutanoate => gamma-L-Glutamyl-L-2-aminobutyrate. ATP + L-Glutamate + (S)-2-Aminobutanoate <=> ADP + Orthophosphate + gamma-L-Glutamyl-L-2-aminobutyrate (R10993, EC 6.3.2.2). Catalysed by glutamate---cysteine ligase: Rvan_1731.
  gamma-L-Glutamyl-L-2-aminobutyrate => Ophthalmate. ATP + gamma-L-Glutamyl-L-2-aminobutyrate + Glycine <=> ADP + Orthophosphate + Ophthalmate (R10994, EC 6.3.2.3). Catalysed by glutathione synthase: Rvan_1634.
  O-Succinyl-L-homoserine => L-Homocysteine. O-Succinyl-L-homoserine + Hydrogen sulfide <=> L-Homocysteine + Succinate (R01288, EC 2.5.1.48, 2.5.1.-). Catalysed by cystathionine gamma-synthase: Rvan_3595; O-succinylhomoserine sulfhydrylase: Rvan_3394.
  L-Cysteine <=> Pyruvate. L-Cysteine + H2O <=> Hydrogen sulfide + Pyruvate + Ammonia (R00782, EC 4.4.1.1, 4.4.1.13). Catalysed by cystathionine gamma-lyase: Rvan_1852; cysteine-S-conjugate beta-lyase: Rvan_3211.
  3-Sulfino-L-alanine => 3-Sulfinylpyruvate. 3-Sulfino-L-alanine + 2-Oxoglutarate <=> 3-Sulfinylpyruvate + L-Glutamate (R02619, EC 2.6.1.1). Catalysed by aspartate aminotransferase: Rvan_1278.
  Mercaptopyruvate => Pyruvate. Mercaptopyruvate + Thioredoxin <=> Hydrogen sulfide + Pyruvate + Thioredoxin disulfide (R03105, EC 2.8.1.2). Catalysed by thiosulfate/3-mercaptopyruvate sulfurtransferase: Rvan_2942.
  L-Cysteine <=> Mercaptopyruvate. L-Cysteine + 2-Oxoglutarate <=> Mercaptopyruvate + Glutamate (R00896, EC 2.6.1.1). Catalysed by aspartate aminotransferase: Rvan_1278.
  L-Cysteate <=> 3-Sulfopyruvate. L-Cysteate + 2-Oxoglutarate <=> 3-Sulfopyruvate + L-Glutamate (R02433, EC 2.6.1.1). Catalysed by aspartate aminotransferase: Rvan_1278.
  L-Cystine => Thiocysteine. L-Cystine + H2O <=> Pyruvate + Ammonia + Thiocysteine (R02408, EC 4.4.1.1, 4.4.1.13). Catalysed by cystathionine gamma-lyase: Rvan_1852; cysteine-S-conjugate beta-lyase: Rvan_3211.
  O-Phospho-L-serine <=> 3-Phosphonooxypyruvate. O-Phospho-L-serine + 2-Oxoglutarate <=> 3-Phosphonooxypyruvate + L-Glutamate (R04173, EC 2.6.1.52). Catalysed by phosphoserine aminotransferase: Rvan_2956.
  3-Phosphonooxypyruvate <=> 3-Phospho-D-glycerate. 3-Phospho-D-glycerate + NAD+ <=> 3-Phosphonooxypyruvate + NADH + H+ (R01513, EC 1.1.1.95). Catalysed by D-3-phosphoglycerate dehydrogenase / 2-oxoglutarate reductase: Rvan_2957.
  O-Phospho-L-serine => L-Cysteine. O-Phospho-L-serine + Hydrogen sulfide <=> L-Cysteine + Orthophosphate (R07274, EC 2.5.1.47). Catalysed by cysteine synthase: Rvan_2944, Rvan_3609.
  (S)-3-Sulfolactate <=> 3-Sulfopyruvate. (S)-3-Sulfolactate + NAD+ <=> 3-Sulfopyruvate + NADH + H+ (R05693, EC 1.1.1.310). Catalysed by (S)-sulfolactate dehydrogenase: Rvan_3575.
  (2R)-3-Sulfolactate <=> 3-Sulfopyruvate. (2R)-3-Sulfolactate + NAD+ <=> 3-Sulfopyruvate + NADH + H+ (R07136, EC 1.1.1.37). Catalysed by malate dehydrogenase: Rvan_0646.
  (2R)-3-Sulfolactate <=> 3-Sulfopyruvate. (2R)-3-Sulfolactate + NADP+ <=> 3-Sulfopyruvate + NADPH + H+ (R07137, EC 1.1.1.338). Catalysed by (2R)-3-sulfolactate dehydrogenase (NADP+): Rvan_2276.
  (2R)-3-Sulfolactate => HSO3- + Pyruvate. (2R)-3-Sulfolactate <=> Pyruvate + HSO3- (R07633, EC 4.4.1.24). Catalysed by (2R)-sulfolactate sulfo-lyase subunit alpha: Rvan_3577; (2R)-sulfolactate sulfo-lyase subunit beta: Rvan_3576.

[Other genes on the map]
  Rvan_2359: cysteine synthase
  Rvan_1802: Spermine synthase

[Modules complete in this genome]
  Cysteine biosynthesis, serine => cysteine (M00021)
  Methionine degradation (M00035)
  Cysteine biosynthesis, homocysteine + serine => cysteine (M00338)
  Methionine biosynthesis, aspartate => homoserine => methionine (M00017)
